# Phenylalanine, tyrosine and tryptophan biosynthesis - Corynebacterium variabile
KEGG pathway cva00400
Organism: Corynebacterium variabile (Prokaryotes > Bacteria > Actinomycetota > Corynebacterium)
Projected from a reference pathway through KEGG orthologs, so not all of it need apply to this organism.
Class: Metabolism > Amino acid metabolism

Shikimate pathway, phosphoenolpyruvate + erythrose-4P => chorismate (module M00022, partly present)
1. Phosphoenolpyruvate + D-Erythrose 4-phosphate => 2-Dehydro-3-deoxy-D-arabino-heptonate 7-phosphate. Phosphoenolpyruvate + D-Erythrose 4-phosphate + H2O <=> 2-Dehydro-3-deoxy-D-arabino-heptonate 7-phosphate + Orthophosphate (R01826, EC 2.5.1.54). Catalysed by 3-deoxy-7-phosphoheptulonate synthase: aroG (CVAR_1145).
2. 2-Dehydro-3-deoxy-D-arabino-heptonate 7-phosphate => 3-Dehydroquinate. 2-Dehydro-3-deoxy-D-arabino-heptonate 7-phosphate <=> 3-Dehydroquinate + Orthophosphate (R03083, EC 4.2.3.4). Catalysed by shikimate kinase / 3-dehydroquinate synthase: aroB (CVAR_1515).
3. 3-Dehydroquinate <=> 3-Dehydroshikimate. 3-Dehydroquinate <=> 3-Dehydroshikimate + H2O (R03084, EC 4.2.1.10). Catalysed by 3-dehydroquinate dehydratase II: aroD (CVAR_1514).
4. 3-Dehydroshikimate <=> Shikimate. Reaction R02413. No gene is listed for this step.
5. Shikimate => Shikimate 3-phosphate. ATP + Shikimate <=> ADP + Shikimate 3-phosphate (R02412, EC 2.7.1.71). Catalysed by shikimate kinase / 3-dehydroquinate synthase: aroB.
6. Shikimate 3-phosphate <=> 5-O-(1-Carboxyvinyl)-3-phosphoshikimate. Phosphoenolpyruvate + Shikimate 3-phosphate <=> Orthophosphate + 5-O-(1-Carboxyvinyl)-3-phosphoshikimate (R03460, EC 2.5.1.19). Catalysed by 3-phosphoshikimate 1-carboxyvinyltransferase: aroA (CVAR_2160).
7. 5-O-(1-Carboxyvinyl)-3-phosphoshikimate => Chorismate. 5-O-(1-Carboxyvinyl)-3-phosphoshikimate <=> Chorismate + Orthophosphate (R01714, EC 4.2.3.5). Catalysed by chorismate synthase: aroC (CVAR_1516).

Tryptophan biosynthesis, chorismate => tryptophan (module M00023, partly present)
1. Chorismate => Anthranilate. Chorismate + Ammonia <=> Anthranilate + Pyruvate + H2O (R00985, EC 4.1.3.27). Catalysed by anthranilate synthase component I: trpE (CVAR_1209). Alternatively: Chorismate + L-Glutamine <=> Anthranilate + Pyruvate + L-Glutamate (R00986, EC 4.1.3.27). Catalysed by anthranilate synthase component I: trpE.
2. Anthranilate <=> N-(5-Phospho-D-ribosyl)anthranilate. N-(5-Phospho-D-ribosyl)anthranilate + Diphosphate <=> Anthranilate + 5-Phospho-alpha-D-ribose 1-diphosphate (R01073, EC 2.4.2.18). Catalysed by anthranilate phosphoribosyltransferase: trpD (CVAR_1131).
3. N-(5-Phospho-D-ribosyl)anthranilate <=> 1-(2-Carboxyphenylamino)-1-deoxy-D-ribulose 5-phosphate (R03509, EC 5.3.1.24). Catalysed by phosphoribosyl isomerase A: hisA (CVAR_1205).
4. 1-(2-Carboxyphenylamino)-1-deoxy-D-ribulose 5-phosphate <=> Indoleglycerol phosphate. 1-(2-Carboxyphenylamino)-1-deoxy-D-ribulose 5-phosphate <=> Indoleglycerol phosphate + CO2 + H2O (R03508, EC 4.1.1.48). Catalysed by indole-3-glycerol phosphate synthase: trpC (CVAR_1211).
5. Indoleglycerol phosphate <=> L-Tryptophan. L-Serine + Indoleglycerol phosphate <=> L-Tryptophan + D-Glyceraldehyde 3-phosphate + H2O (R02722, EC 4.2.1.20). Catalysed by tryptophan synthase alpha chain: trpA (CVAR_1213); tryptophan synthase beta chain: trpB (CVAR_1212).

Phenylalanine biosynthesis, chorismate => phenylpyruvate => phenylalanine (module M00024, partly present)
1. Chorismate <=> Prephenate (R01715, EC 5.4.99.5). Catalysed by chorismate mutase: csm (CVAR_2111).
2. Prephenate => Phenylpyruvate. Prephenate <=> Phenylpyruvate + H2O + CO2 (R01373, EC 4.2.1.51). Catalysed by prephenate dehydratase: pheA (CVAR_3044).
3. Phenylpyruvate <=> L-Phenylalanine. L-Phenylalanine + 2-Oxoglutarate <=> Phenylpyruvate + L-Glutamate (R00694, EC 2.6.1.9). Catalysed by histidinol-phosphate aminotransferase: hisC (CVAR_1201), aroT (CVAR_2566).

Tyrosine biosynthesis, chorismate => HPP => tyrosine (module M00025, partly present)
1. Chorismate <=> Prephenate. Reaction R01715 (csm), as in step 1 of module M00024.
2. Prephenate <=> 3-(4-Hydroxyphenyl)pyruvate. Prephenate + NAD+ <=> 3-(4-Hydroxyphenyl)pyruvate + CO2 + NADH + H+ (R01728, EC 1.3.1.12). Catalysed by prephenate dehydrogenase: tyrA (CVAR_2555).
3. 3-(4-Hydroxyphenyl)pyruvate <=> L-Tyrosine. L-Tyrosine + 2-Oxoglutarate <=> 3-(4-Hydroxyphenyl)pyruvate + L-Glutamate (R00734, EC 2.6.1.9). Catalysed by histidinol-phosphate aminotransferase: hisC, aroT.

Further reactions
L-Arogenate => L-Phenylalanine. L-Arogenate <=> L-Phenylalanine + H2O + CO2 (R00691, EC 4.2.1.51). Catalysed by prephenate dehydratase: pheA.
Indoleglycerol phosphate <=> Indole. Indoleglycerol phosphate <=> Indole + D-Glyceraldehyde 3-phosphate (R02340, EC 4.2.1.20). Catalysed by tryptophan synthase alpha chain: trpA; tryptophan synthase beta chain: trpB.
Indole => L-Tryptophan. L-Serine + Indole <=> L-Tryptophan + H2O (R00674, EC 4.2.1.20). Catalysed by tryptophan synthase alpha chain: trpA; tryptophan synthase beta chain: trpB.
